Pathway: Naphthalene degradation - Pseudomonas sessilinigenes
KEGG pathway psep00626
Organism: Pseudomonas sessilinigenes (Prokaryotes > Bacteria > other Gammaproteobacteria > Pseudomonas)
Derived from the reference map by orthology, which does not show that the pathway is active here.
Class: Metabolism > Xenobiotics biodegradation and metabolism

Reactions:
  1-Hydroxymethylnaphthalene => 1-Naphthaldehyde. 1-Hydroxymethylnaphthalene + NAD+ <=> 1-Naphthaldehyde + NADH + H+ (R06917, EC 1.1.1.1). Catalysed by S-(hydroxymethyl)glutathione dehydrogenase / alcohol dehydrogenase: C4K39_1205, C4K39_2435; alcohol dehydrogenase, propanol-preferring: C4K39_0333; alcohol dehydrogenase: C4K39_1442.
  (2-Naphthyl)methanol => 2-Naphthaldehyde. (2-Naphthyl)methanol + NAD+ <=> 2-Naphthaldehyde + NADH + H+ (R06927, EC 1.1.1.1). Catalysed by S-(hydroxymethyl)glutathione dehydrogenase / alcohol dehydrogenase: C4K39_1205, C4K39_2435; alcohol dehydrogenase, propanol-preferring: C4K39_0333; alcohol dehydrogenase: C4K39_1442.

Compounds on the reference map, across all species:
Catechol; Succinyl-CoA; 2,5-Dihydroxybenzoate; Salicylate; Naphthalene; (2-Naphthyl)methanol; 2,3-Dihydroxytoluene; Naphthalene-1,2-diol; 1-Hydroxy-2-naphthoate; cis-1,2-Dihydronaphthalene-1,2-diol; Salicylaldehyde; trans-o-Hydroxybenzylidenepyruvate; 2-Hydroxychromene-2-carboxylate; 4-Methylcatechol; 1-Methylnaphthalene; cis-1,2-Dihydroxy-1,2-dihydro-8-methylnaphthalene; 1,2-Dihydroxy-8-methylnaphthalene; 2-Hydroxy-8-methylchromene-2-carboxylate; 2-Hydroxy-3-methylbenzalpyruvate; 3-Methylsalicylaldehyde; 3-Methylsalicylate; 1-Hydroxymethylnaphthalene; 1-Naphthaldehyde; 1-Naphthoic acid; cis-1,2-Dihydroxy-1,2-dihydro-8-carboxynaphthalene; 1,2-Dihydroxy-8-carboxynaphthalene; 2-Carboxy-2-hydroxy-8-carboxychromene; 2-Hydroxy-3-carboxybenzalpyruvate; 3-Formylsalicylic acid; 2-Hydroxyisophthalic acid; 2-Methylnaphthalene; 2-Naphthaldehyde; 4-Formylsalicylic acid; 2-Naphthoic acid; cis-1,2-Dihydroxy-1,2-dihydro-7-methylnaphthalene; 4-Methylsalicylate; cis-1,2-Dihydroxy-1,2-dihydro-7-hydroxymethylnaphthalene; 1,2-Dihydroxy-7-hydroxymethylnaphthalene; 2-Hydroxy-7-hydroxymethylchromene-2-carboxylate; 2-Hydroxy-4-hydroxymethylbenzalpyruvate; 4-Hydroxymethylsalicylaldehyde; 4-Hydroxymethylsalicylate; 4-Hydroxymethylcatechol; 5,6,7,8-Tetrahydro-2-naphthoic acid; cis-2-Carboxycyclohexyl-acetic acid; Decahydro-2-naphthoic acid; Tetralin; 2-Naphtylmethylsuccinic acid; Naphthyl-2-methyl-succinyl-CoA; Naphthyl-2-methylene-succinyl-CoA; Naphthyl-2-hydroxymethyl-succinyl CoA; Naphthyl-2-oxomethyl-succinyl-CoA; 2-Naphthoyl-CoA; 1,6-Naphthalenedisulfonic acid; 2,6-Naphthalenedisulfonic acid; 1,2-Dihydroxynaphthalene-6-sulfonate; (Z)-4-(2-Hydroxy-5-sulfonatophenyl)-2-oxo-3-butenoate; 5-Sulfosalicylate; 1-Naphthalenesulfonic acid; 2-Naphthalenesulfonic acid

Related pathways:
  Tyrosine metabolism; Benzoate degradation; Xylene degradation
